IMP biosynthesis via salvage pathway in Maudiozyma saulgeensis

Class: Purine metabolism. Proteins placed by automatic annotation (unreviewed entries).

Other members. Genes: KASA_0Q02024G (A0A1X7QWN3)
